EMBL GEMs Hydrocarboniphaga effusa AP103: Galactose metabolism
Organism: Hydrocarboniphaga effusa AP103
3 reactions.
The model file names no subsystems; reactions are grouped by the subsystem or pathway that their identifiers have in BiGG, VMH, KEGG or MetaCyc, so a group may be only a fragment of its pathway.

1. Galactose 1 phosphate uridylyltransferase (GALT), EC 2.7.7.64
   Alpha-D-Galactose 1-phosphate + H+ + UTP <=> Diphosphate + UDPgalactose  (cytosol)

2. Beta-glucuronidase (tryptophanyl) (GLCAASE3)
   H2O + Tryptophanyl-beta-D-glucuronide => D-Glucuronate + H+ + L-Tryptophan  (cytosol)

3. Glucuronosyltransferase (tryptophanyl) (GLCURT)
   L-Tryptophan + UDP-D-glucuronate <=> UDP + Tryptophanyl-beta-D-glucuronide  (cytosol)